Pathway: Mismatch repair - Aliiphycobium algicola
KEGG pathway aalc03430
Organism: Aliiphycobium algicola (Prokaryotes > Bacteria > Alphaproteobacteria > Aliiphycobium)
Projected from a reference pathway through KEGG orthologs, so not all of it need apply to this organism.
Only part of this genome's gene assignments is listed here.
Class: Genetic Information Processing > Replication and repair

DNA mismatch repair (MMR) is a highly conserved biological pathway that plays a key role in maintaining genomic stability. MMR corrects DNA mismatches generated during DNA replication, thereby preventing mutations from becoming permanent in dividing cells. MMR also suppresses homologous recombination and was recently shown to play a role in DNA damage signaling. Defects in MMR are associated with genome-wide instability, predisposition to certain types of cancer including HNPCC, resistance to certain chemotherapeutic agents, and abnormalities in meiosis and sterility in mammalian systems. The Escherichia coli MMR pathway has been extensively studied and is well characterized. In E. coli, the mismatch-activated MutS-MutL-ATP complex licenses MutH to incise the nearest unmethylated GATC sequence. UvrD and an exonuclease generate a gap. This gap is filled by pol III and DNA ligase. The GATC sites are then methylated by Dam. Several human MMR proteins have been identified based on their homology to E. coli MMR proteins. These include human homologs of MutS and MutL. Although E. coli MutS and MutL proteins are homodimers, human MutS and MutL homologs are heterodimers. The role of hemimethylated dGATC sites as a signal for strand discrimination is not conserved from E. coli to human. Human MMR is presumed to be nick-directed in vivo, and is thought to discriminate daughter and template strands using a strand-specific nick.

## Genes
- dnaN (U5922_016640): DNA polymerase III subunit beta [K02338; EC 2.7.7.7]
